A KEGG organism pathway
Organism: Marvinbryantia formatexigens (Prokaryotes > Bacteria > Clostridia > Marvinbryantia)
Projected from a reference pathway through KEGG orthologs, so not all of it need apply to this organism.
Only part of this genome's gene assignments is listed here.

## Reaction sequence 1
Step 1: D-Glucose 1-phosphate => dTDP-glucose. dTTP + D-Glucose 1-phosphate <=> Diphosphate + dTDP-glucose (R02328, EC 2.7.7.24). Catalysed by glucose-1-phosphate thymidylyltransferase: rfbA (NQ534_03950).
Step 2: dTDP-glucose => dTDP-4-oxo-6-deoxy-D-glucose. dTDP-glucose <=> dTDP-4-oxo-6-deoxy-D-glucose + H2O (R06513, EC 4.2.1.46). Catalysed by dTDP-glucose 4,6-dehydratase: rfbB (NQ534_03955).
Step 3: dTDP-4-oxo-6-deoxy-D-glucose <=> dTDP-4-dehydro-beta-L-rhamnose (R06514, EC 5.1.3.13). Catalysed by dTDP-4-dehydrorhamnose 3,5-epimerase: rfbC (NQ534_03945).
Step 4: dTDP-4-dehydro-beta-L-rhamnose => dTDP-L-rhamnose. dTDP-L-rhamnose + NADP+ <=> dTDP-4-dehydro-beta-L-rhamnose + NADPH + H+ (R02777, EC 1.1.1.133). Catalysed by dTDP-4-dehydrorhamnose reductase: rfbD (NQ534_03960).

## Further reactions
D-Glucose 1-phosphate <=> D-Glucose 6-phosphate (R08639, EC 5.4.2.2). Catalysed by phosphoglucomutase: NQ534_03415, NQ534_10895.
D-Glucose => D-Glucose 6-phosphate. ATP + D-Glucose <=> ADP + D-Glucose 6-phosphate (R00299, EC 2.7.1.2). Catalysed by glucokinase: NQ534_15680.

This pathway is Streptomycin biosynthesis - Marvinbryantia formatexigens.
KEGG pathway mfor00521
Class: Metabolism > Biosynthesis of other secondary metabolites

Streptomycin is an aminocyclitol-aminoglycoside antibiotic produced by Streptomyces griseus. Streptomycin consists of aminocyclitol (streptidine), 6-deoxyhexose (streptose), and N-methyl-L-glucosamine moieties, which are formed by independent biosynthetic pathways. All of the moieties are derived from D-glucose. The streptidine moiety is synthesized via myo-inositol, which is then oxidized at C-1 and transaminated to give scyllo-inosamine. After phosphorylation, the compound is transamidinated by arginine. The same procedure is repeated at the C-3 position. The streptose moiety is made from D-glucose via a dTDP-glucose pathway. The exact biosynthetic route for the N-methyl-L-glucosamine moiety is unknown, though the biosynthetic gene cluster have been proposed.

## Modules complete in this genome
dTDP-L-Rha biosynthesis, Glc-1P => dTDP-L-Rha (M00793)
